Coenzyme A biosynthesis in candidate division MSBL1 archaeon SCGC-AAA259I09

Class: Cofactor biosynthesis. Proteins placed by automatic annotation (unreviewed entries).

Sub-pathway: CoA from (R)-pantothenate
Step 3 of 5: phosphopantothenoylcysteine decarboxylase (EC 4.1.1.36); phosphopantothenate--cysteine ligase (CTP) (EC 6.3.2.5). Genes: coaBC (AKJ37_04450, A0A133URH0)
  N-[(R)-4-phosphopantothenoyl]-L-cysteine + H(+) = (R)-4'-phosphopantetheine + CO2 [RHEA:16793]
  (R)-4'-phosphopantothenate + L-cysteine + CTP = N-[(R)-4-phosphopantothenoyl]-L-cysteine + CMP + diphosphate + H(+) [RHEA:19397]
Step 4 of 5: pantetheine-phosphate adenylyltransferase (EC 2.7.7.3). Genes: coaD (AKJ37_04445, A0A133UR94)
  (R)-4'-phosphopantetheine + ATP + H(+) = 3'-dephospho-CoA + diphosphate [RHEA:19801]

Not placed at a step:
Member: GTP-dependent dephospho-CoA kinase (EC 2.7.1.237). Genes: AKJ37_03510 (A0A133USM0)
  3'-dephospho-CoA + GTP = GDP + CoA + H(+) [RHEA:61156]
